Pentose phosphate pathway - Neobacillus drentensis
KEGG pathway ndt00030
Organism: Neobacillus drentensis (Prokaryotes > Bacteria > Bacilli > Neobacillus)
Genes are placed on KEGG's reference pathway by orthology. The organism may not use every step.
Class: Metabolism > Carbohydrate metabolism

[Pentose phosphate pathway (Pentose phosphate cycle) (module M00004, complete in this genome)]
1) beta-D-Glucose 6-phosphate => D-Glucono-1,5-lactone 6-phosphate. beta-D-Glucose 6-phosphate + NADP+ <=> D-Glucono-1,5-lactone 6-phosphate + NADPH + H+ (R02736, EC 1.1.1.363, 1.1.1.49). Catalysed by glucose-6-phosphate 1-dehydrogenase: zwf (L1999_16925), zwf (L1999_21055). Alternatively: beta-D-Glucose 6-phosphate + NAD+ <=> D-Glucono-1,5-lactone 6-phosphate + NADH + H+ (R10907, EC 1.1.1.363). Catalysed by glucose-6-phosphate 1-dehydrogenase: zwf.
2) D-Glucono-1,5-lactone 6-phosphate => 6-Phospho-D-gluconate. D-Glucono-1,5-lactone 6-phosphate + H2O <=> 6-Phospho-D-gluconate (R02035, EC 3.1.1.31). Catalysed by 6-phosphogluconolactonase: L1999_24590.
3) 6-Phospho-D-gluconate => D-Ribulose 5-phosphate. 6-Phospho-D-gluconate + NADP+ <=> D-Ribulose 5-phosphate + CO2 + NADPH + H+ (R01528, EC 1.1.1.44). Catalysed by 6-phosphogluconate dehydrogenase: gnd (L1999_04400), gndA (L1999_05440), gnd (L1999_16915). Alternatively: 6-Phospho-D-gluconate + NAD+ <=> D-Ribulose 5-phosphate + CO2 + NADH + H+ (R10221, EC 1.1.1.343). Catalysed by 6-phosphogluconate dehydrogenase: gnd, gndA.
4) D-Ribulose 5-phosphate <=> D-Xylulose 5-phosphate (R01529, EC 5.1.3.1). Catalysed by ribulose-phosphate 3-epimerase: L1999_29205.
5) From the product of step 3: D-Ribulose 5-phosphate <=> D-Ribose 5-phosphate. D-Ribose 5-phosphate <=> D-Ribulose 5-phosphate (R01056, EC 5.3.1.6). Catalysed by ribose 5-phosphate isomerase A: rpiA (L1999_16930), rpiA (L1999_26460); ribose 5-phosphate isomerase B: rpiB (L1999_26515), rpiB (L1999_28565).
6) D-Ribose 5-phosphate + D-Xylulose 5-phosphate <=> Sedoheptulose 7-phosphate + D-Glyceraldehyde 3-phosphate. Sedoheptulose 7-phosphate + D-Glyceraldehyde 3-phosphate <=> D-Ribose 5-phosphate + D-Xylulose 5-phosphate (R01641, EC 2.2.1.1). Catalysed by transketolase: L1999_07280, L1999_07285, tkt (L1999_09265), tkt (L1999_09820), tkt (L1999_16920).
7) Sedoheptulose 7-phosphate + D-Glyceraldehyde 3-phosphate <=> D-Erythrose 4-phosphate + D-Fructose 6-phosphate (R08575, EC 2.2.1.2). Catalysed by transaldolase: fsa (L1999_09815), fsa (L1999_16910).
8) D-Erythrose 4-phosphate + D-Xylulose 5-phosphate <=> D-Fructose 6-phosphate + D-Glyceraldehyde 3-phosphate. D-Fructose 6-phosphate + D-Glyceraldehyde 3-phosphate <=> D-Erythrose 4-phosphate + D-Xylulose 5-phosphate (R01067, EC 2.2.1.1). Catalysed by transketolase: L1999_07280, L1999_07285, tkt.
9) D-Fructose 6-phosphate <=> alpha-D-Glucose 6-phosphate. alpha-D-Glucose 6-phosphate <=> D-Fructose 6-phosphate (R13199, EC 5.3.1.9). Catalysed by glucose-6-phosphate isomerase: L1999_24895.
10) alpha-D-Glucose 6-phosphate <=> beta-D-Glucose 6-phosphate (R02739, EC 5.3.1.9). Catalysed by glucose-6-phosphate isomerase: L1999_24895.

[Formaldehyde assimilation, ribulose monophosphate pathway (module M00345, complete in this genome)]
1) D-Ribulose 5-phosphate + Formaldehyde <=> D-arabino-Hex-3-ulose 6-phosphate (R05338, EC 4.1.2.43). Catalysed by 3-hexulose-6-phosphate synthase: hxlA (L1999_22990), L1999_02995.
2) D-arabino-Hex-3-ulose 6-phosphate <=> D-Fructose 6-phosphate (R05339, EC 5.3.1.27). Catalysed by 6-phospho-3-hexuloisomerase: hxlB (L1999_22995), hxlB (L1999_03000).
3) D-Fructose 6-phosphate => D-Fructose 1,6-bisphosphate. ATP + D-Fructose 6-phosphate <=> ADP + D-Fructose 1,6-bisphosphate (R00756, EC 2.7.1.11). Catalysed by 6-phosphofructokinase 1: pfkA (L1999_23060).
4) D-Fructose 1,6-bisphosphate <=> D-Glyceraldehyde 3-phosphate. D-Fructose 1,6-bisphosphate <=> Glycerone phosphate + D-Glyceraldehyde 3-phosphate (R01068, EC 4.1.2.13). Catalysed by fructose-bisphosphate aldolase, class II: L1999_27565, L1999_27570, L1999_28635.

[Further reactions]
* 2-Dehydro-3-deoxy-6-phospho-D-gluconate <=> D-Glyceraldehyde 3-phosphate + Pyruvate (R05605, EC 4.1.2.14). Catalysed by 2-dehydro-3-deoxyphosphogluconate aldolase / (4S)-4-hydroxy-2-oxoglutarate aldolase: L1999_07205, L1999_29155, L1999_03735.
* D-Ribose 5-phosphate <=> 5-Phospho-alpha-D-ribose 1-diphosphate. ATP + D-Ribose 5-phosphate <=> AMP + 5-Phospho-alpha-D-ribose 1-diphosphate (R01049, EC 2.7.6.1). Catalysed by ribose-phosphate pyrophosphokinase: L1999_16575, L1999_00295.
* D-Glyceraldehyde => D-Glycerate. D-Glyceraldehyde + H2O + Oxidized ferredoxin <=> D-Glycerate + H+ + Reduced ferredoxin (R08571, EC 1.2.7.5). Catalysed by aldehyde:ferredoxin oxidoreductase: L1999_06130.
* 2-Dehydro-3-deoxy-D-gluconate => 2-Dehydro-3-deoxy-6-phospho-D-gluconate. ATP + 2-Dehydro-3-deoxy-D-gluconate <=> ADP + 2-Dehydro-3-deoxy-6-phospho-D-gluconate (R01541, EC 2.7.1.45). Catalysed by 2-dehydro-3-deoxygluconokinase: L1999_29150, L1999_02980.
* D-Fructose 1,6-bisphosphate => D-Fructose 6-phosphate. D-Fructose 1,6-bisphosphate + H2O <=> D-Fructose 6-phosphate + Orthophosphate (R00762, EC 3.1.3.11). Catalysed by fructose-1,6-bisphosphatase II: glpX (L1999_26520); fructose-1,6-bisphosphatase III: L1999_12825.
* alpha-D-Glucose 6-phosphate <=> beta-D-Fructose 6-phosphate (R02740, EC 5.3.1.9). Catalysed by glucose-6-phosphate isomerase: L1999_24895.
* D-Gluconic acid => 6-Phospho-D-gluconate. ATP + D-Gluconic acid <=> ADP + 6-Phospho-D-gluconate (R01737, EC 2.7.1.12). Catalysed by gluconokinase: gntK (L1999_04405), L1999_05490.
* D-Gluconic acid <=> 2-Keto-D-gluconic acid. D-Gluconic acid + NADP+ <=> 2-Keto-D-gluconic acid + NADPH + H+ (R01739, EC 1.1.1.215). Catalysed by glyoxylate/hydroxypyruvate/2-ketogluconate reductase: L1999_16450.
* D-Gluconic acid => 2-Keto-D-gluconic acid. D-Gluconic acid + FAD <=> 2-Keto-D-gluconic acid + FADH2 (R01741, EC 1.1.99.3). Catalysed by gluconate 2-dehydrogenase alpha chain: L1999_27200; gluconate 2-dehydrogenase gamma chain: L1999_27195.
* D-Ribose <=> D-Ribose 5-phosphate. ATP + D-Ribose <=> ADP + D-Ribose 5-phosphate (R01051, EC 2.7.1.15). Catalysed by ribokinase: rbsK (L1999_26745).
* alpha-D-Ribose 1-phosphate <=> D-Ribose 5-phosphate (R01057, EC 5.4.2.2, 5.4.2.7). Catalysed by phosphoglucomutase: L1999_05595; phosphopentomutase: deoB (L1999_20935).
* 2-Deoxy-D-ribose 1-phosphate <=> 2-Deoxy-D-ribose 5-phosphate (R02749, EC 5.4.2.7). Catalysed by phosphopentomutase: deoB.
* 2-Deoxy-D-ribose 5-phosphate <=> D-Glyceraldehyde 3-phosphate. 2-Deoxy-D-ribose 5-phosphate <=> D-Glyceraldehyde 3-phosphate + Acetaldehyde (R01066, EC 4.1.2.4). Catalysed by deoxyribose-phosphate aldolase: deoC (L1999_05530).
* Deoxyribose <=> 2-Deoxy-D-ribose 5-phosphate. 2-Deoxy-D-ribose 5-phosphate + ADP <=> Deoxyribose + ATP (R02750, EC 2.7.1.15). Catalysed by ribokinase: rbsK.

[Modules complete in this genome]
* Glucuronate degradation, glucuronate => pyruvate + glyceraldehyde-3P (M00061)
* Formaldehyde assimilation, ribulose monophosphate pathway (M00345)
* Pentose phosphate pathway (Pentose phosphate cycle) (M00004)
* PRPP biosynthesis, ribose-5P => PRPP (M00005)
* Pentose phosphate pathway, oxidative phase, glucose-6P => ribulose-5P (M00006)
* Pentose phosphate pathway, non-oxidative phase, fructose-6P => ribose-5P (M00007)
* Galacturonate degradation, bacteria, galacturonate => pyruvate + glyceraldehyde-3P (M00631)
* Pentose phosphate pathway, archaea, fructose-6P => ribose-5P (M00580)
